chitin derivatives degradation in Hypericibacter adhaerens
Subsystem of Hypericibacter-adhaerens (paromita98/RECONSTRUCTION-OF-GENOME-SCALE-METABOLIC-MODEL), a genome-scale metabolic model of Hypericibacter adhaerens. It holds 4 reactions and 1 gene.

- ATP + GLUM -> H+ + ADP + D-Glucosamine phosphate in the cytosol. ATP:D-glucosamine 6-phosphotransferase (EC 2.7.1.8), encoded by NZ_CP042582_1_3193276_3194184.
- H2O + D-Glucosamine phosphate -> NH3 + D-fructose-6-phosphate in the cytosol. D-glucosamine-6-phosphate aminohydrolase (ketol isomerizing) (EC 3.5.99.6, 5.3.1.10), no gene assigned.
- H2O + D-Glucosamine phosphate -> NH3 + 6-O-phosphonato-beta-D-fructofuranose in the cytosol. D-glucosamine-6-phosphate aminohydrolase (ketol isomerizing) (EC 3.5.99.6, 5.3.1.10), no gene assigned.
- N-Acetyl-D-glucosamine 6-phosphate <-> N-Acetyl-D-glucosamine1-phosphate in the cytosol. N-Acetyl-D-glucosamine 1-phosphate 1,6-phosphomutase (EC 5.4.2.3, 2.7.5.2), no gene assigned.